RNA processing > organelle machinery > pre-mRNA splicing > mitochondrial RNA splicing > splicing factor (CFM9)
Aquilegia oxysepala, MapMan bin assignment (PLAZA 5.0)

Identifier: 16.11.4.2.7
Parent bin: RNA processing > organelle machinery > pre-mRNA splicing > mitochondrial RNA splicing

Genes assigned to this bin (1):
- Aqoxy5G03747
